Menaquinone biosynthesis in Flagellimonas lutimaris

Class: Quinol/quinone metabolism. Proteins placed by automatic annotation (unreviewed entries).

Sub-pathway: menaquinol from 1,4-dihydroxy-2-naphthoate
Step 1 of 2: 1,4-dihydroxy-2-naphthoate polyprenyltransferase (EC 2.5.1.74). Genes: menA (D2V08_16155, A0A3A1N6S3)
  an all-trans-polyprenyl diphosphate + 1,4-dihydroxy-2-naphthoate + H(+) = a 2-demethylmenaquinol + CO2 + diphosphate [RHEA:26478]
Step 2 of 2: demethylmenaquinone methyltransferase (EC 2.1.1.163). Genes: ubiE (D2V08_00845, A0A3A1NEY2)
  a 2-demethylmenaquinol + S-adenosyl-L-methionine = a menaquinol + S-adenosyl-L-homocysteine + H(+) [RHEA:42640]

Not placed at a step:
Member: 2-succinyl-5-enolpyruvyl-6-hydroxy-3-cyclohexene-1-carboxylic-acid synthase (EC 2.2.1.9). Genes: menD (D2V08_16135, A0A3A1N5Q0)
  isochorismate + 2-oxoglutarate + H(+) = 5-enolpyruvoyl-6-hydroxy-2-succinyl-cyclohex-3-ene-1-carboxylate + CO2 [RHEA:25593]
Member: 1,4-dihydroxy-2-naphthoyl-CoA synthase (EC 4.1.3.36). Genes: menB (D2V08_16830, A0A3A1N3K6)
  2-succinylbenzoyl-CoA + H(+) = 1,4-dihydroxy-2-naphthoyl-CoA + H2O [RHEA:26562]
